Organism: Achromobacter insolitus. Proteins placed by automatic annotation (unreviewed entries).

Member: apolipoprotein N-acyltransferase (EC 2.3.1.269). Genes: lnt_1 (LMG6000_01680, A0A6S7F7A2), lnt_2 (LMG6000_06610, A0A6S7FNH3)
  N-terminal S-1,2-diacyl-sn-glyceryl-L-cysteinyl-[lipoprotein] + a glycerophospholipid = N-acyl-S-1,2-diacyl-sn-glyceryl-L-cysteinyl-[lipoprotein] + a 2-acyl-sn-glycero-3-phospholipid + H(+) [RHEA:48228]

Pathway: lipoprotein biosynthesis (N-acyl transfer) (protein modification) in Achromobacter insolitus.
